Starch and sucrose metabolism in Acholeplasma brassicae O502
Subsystem of EMBL GEMs Acholeplasma brassicae O502, a genome-scale metabolic model of Acholeplasma brassicae O502. It holds 3 reactions and 4 genes.
The model file names no subsystems; reactions are grouped by the subsystem or pathway that their identifiers have in BiGG, VMH, KEGG or MetaCyc, so a group may be only a fragment of its pathway.

1. Beta-glucosidase, EC 3.2.1.74
   H2O + Cellobiose => 2 D-Glucose  (cytosol)
   Genes: WP_030004319.1

2. Beta-glucoside kinase
   ATP + H2O + Cellobiose => ADP + D-Glucose 6-phosphate + D-Glucose + H+  (cytosol)
   Genes: WP_030004285.1

3. Alpha glucosidase, EC 3.2.1.20
   H2O + Maltose => 2 D-Glucose  (cytosol)
   Genes: WP_030004348.1 or WP_030004570.1

Genes: WP_030004319.1, WP_030004285.1, WP_030004348.1, WP_030004570.1